A KEGG organism pathway
Organism: Athene cunicularia (burrowing owl) (Eukaryotes > Animals > Birds > Strigiformes)
The steps and any description are KEGG's general ones. This genome's genes are matched to them by orthology.
Only part of this genome's gene assignments is listed here.

## Reactions
- Phenylpyruvate <=> L-Phenylalanine. L-Phenylalanine + 2-Oxoglutarate <=> Phenylpyruvate + L-Glutamate (R00694, EC 2.6.1.1, 2.6.1.5). Catalysed by tyrosine aminotransferase: TAT (113484642); aspartate aminotransferase, cytoplasmic: GOT1 (113481762); aspartate aminotransferase, mitochondrial: 113484558.
- 3-(4-Hydroxyphenyl)pyruvate <=> L-Tyrosine. L-Tyrosine + 2-Oxoglutarate <=> 3-(4-Hydroxyphenyl)pyruvate + L-Glutamate (R00734, EC 2.6.1.1, 2.6.1.5). Catalysed by tyrosine aminotransferase: TAT; aspartate aminotransferase, cytoplasmic: GOT1; aspartate aminotransferase, mitochondrial: 113484558.
- L-Phenylalanine => L-Tyrosine. Tetrahydrobiopterin + L-Phenylalanine + Oxygen <=> Dihydrobiopterin + L-Tyrosine + H2O (R01795, EC 1.14.16.1). Catalysed by phenylalanine-4-hydroxylase: PAH (113491127).

This pathway is Phenylalanine, tyrosine and tryptophan biosynthesis - Athene cunicularia (burrowing owl).
KEGG pathway acun00400
Class: Metabolism > Amino acid metabolism
